EMBL GEMs Hylemonella gracilis ATCC 19624: Murein Recycling
Organism: Hylemonella gracilis ATCC 19624
30 reactions and 22 genes.
The model file names no subsystems; reactions are grouped by the subsystem or pathway that their identifiers have in BiGG, VMH, KEGG or MetaCyc, so a group may be only a fragment of its pathway.

- H2O + Two disacharide linked murein units, pentapeptide crosslinked tetrapeptide (A2pm->D-ala) (middle of chain) => Two linked disacharide pentapeptide and tetrapeptide murein units (uncrosslinked, middle of chain) in the periplasm. Murein D,D-endopeptidase (murein5px4p) (periplasm), encoded by WP_006298386.1 or WP_006299468.1.
- H2O + Three disacharide linked murein units (tetrapeptide crosslinked tetrapeptide (A2pm->D-ala) & tetrapeptide corsslinked tetrapeptide (A2pm->D-ala)) (middle of chain) => Three disacharide linked murein units (tetrapeptide crosslinked tetrapeptide (A2pm->D-ala), one uncrosslinked tetrapaptide) (middle of chain) in the periplasm. Murein D,D-endopeptidase (murein4px4px4p) (periplasm), encoded by WP_006298386.1 or WP_006299468.1.
- Three disacharide linked murein units (tetrapeptide crosslinked tetrapeptide (A2pm->D-ala), one uncrosslinked tetrapaptide) (middle of chain) => N-Acetyl-D-glucosamine(anhydrous)N-Acetylmuramyl-tetrapeptide + Two disacharide linked murein units, tetrapeptide corsslinked tetrapeptide (A2pm->D-ala) (middle of chain) in the periplasm. Murein lytic transglycosylase (murein4px4p4p) (periplasm), encoded by WP_006296258.1 or WP_006296510.1 or WP_006297168.1 or WP_006297950.1 or WP_081463469.1 or WP_081463482.1 or WP_081463561.1.
- N-Acetyl-D-glucosamine(anhydrous)N-Acetylmuramyl-tetrapeptide + H2O => L-alanine-D-glutamate-meso-2,6-diaminoheptanedioate-D-alanine + N-Acetyl-D-glucosamine(anhydrous)N-Acetylmuramic acid in the periplasm. N-Acetyl-D-glucosamine(anhydrous)N-Acetylmuramyl-tetrapeptide amidase (periplasm), encoded by WP_006296521.1.
- L-alanine-D-glutamate-meso-2,6-diaminoheptanedioate-D-alanine + H2O => L-alanine-D-glutamate-meso-2,6-diaminoheptanedioate + D-Alanine in the periplasm. Tetrapeptide L,D-carboxypeptidase (periplasm), no gene assigned.
- ATP [cytosol] + H2O [cytosol] + L-alanine-D-glutamate-meso-2,6-diaminoheptanedioate [periplasm] => L-alanine-D-glutamate-meso-2,6-diaminoheptanedioate [cytosol] + ADP [cytosol] + H+ [cytosol] + Phosphate [cytosol]. Tripeptide (LalaDgluMdap) transport via ABC system (periplasm), no gene assigned.
- L-alanine-D-glutamate-meso-2,6-diaminoheptanedioate + ATP + UDP-N-acetylmuramate => ADP + H+ + Phosphate + UDP-N-acetylmuramoyl-L-alanyl-D-gamma-glutamyl-meso-2,6-diaminopimelate in the cytosol. UDP-N-acetylmuramate:L-alanyl-gamma-D-glutamyl-meso-diaminopimelate ligase, encoded by WP_006298502.1.
- N-Acetyl-D-glucosamine(anhydrous)N-Acetylmuramic acid [periplasm] + H+ [periplasm] => N-Acetyl-D-glucosamine(anhydrous)N-Acetylmuramic acid [cytosol] + H+ [cytosol]. GlcNAc-anhMurNAc transport in via proton symport (periplasm), encoded by WP_006297750.1.
- N-Acetyl-D-glucosamine(anhydrous)N-Acetylmuramic acid + H2O => N-Acetyl-D-glucosamine + 1,6-anhydrous-N-Acetylmuramate in the cytosol. N-Acetyl-D-glucosamine(anhydrous)N-Acetylmuramyl beta -1,4-N-acetylglucosaminidase, encoded by WP_039852630.1.
- N-Acetyl-D-glucosamine + ATP => N-Acetyl-D-glucosamine 6-phosphate + ADP + H+ in the cytosol. N-acetylglucosamine kinase (EC 2.7.1.59), no gene assigned.
- 1,6-anhydrous-N-Acetylmuramate + ATP + H2O => N-acetylmuramate 6-phosphate + ADP + H+ in the cytosol. 1,6-anhydrous-N-Acetylmuramate kinase, encoded by WP_006298098.1.
- N-Acetyl-D-glucosamine(anhydrous)N-Acetylmuramyl-tetrapeptide [periplasm] + H+ [periplasm] => N-Acetyl-D-glucosamine(anhydrous)N-Acetylmuramyl-tetrapeptide [cytosol] + H+ [cytosol]. GlcNAc-anhMurNAc tetrapeptide transport in via proton symport (periplasm), encoded by WP_006297750.1.
- N-Acetyl-D-glucosamine(anhydrous)N-Acetylmuramyl-tetrapeptide + H2O => L-alanine-D-glutamate-meso-2,6-diaminoheptanedioate-D-alanine + N-Acetyl-D-glucosamine(anhydrous)N-Acetylmuramic acid in the cytosol. N-Acetyl-D-glucosamine(anhydrous)N-Acetylmuramyl-tetrapeptide amidase, encoded by WP_006298518.1.
- L-alanine-D-glutamate-meso-2,6-diaminoheptanedioate-D-alanine + H2O => L-alanine-D-glutamate-meso-2,6-diaminoheptanedioate + D-Alanine in the cytosol. Tetrapeptide L,D-carboxypeptidase, encoded by WP_006296104.1.
- L-alanine-D-glutamate-meso-2,6-diaminoheptanedioate-D-alanine + ATP + UDP-N-acetylmuramate => ADP + H+ + Phosphate + UDP-N-acetylmuramoyl-L-alanyl-D-gamma-glutamyl-meso-2,6-diaminopimelate-D-alanine in the cytosol. UDP-N-acetylmuramate:L-alanyl-gamma-D-glutamyl-meso-diaminopimelate-D-alanine ligase, encoded by WP_006298502.1.
- H2O + UDP-N-acetylmuramoyl-L-alanyl-D-gamma-glutamyl-meso-2,6-diaminopimelate-D-alanine => D-Alanine + UDP-N-acetylmuramoyl-L-alanyl-D-gamma-glutamyl-meso-2,6-diaminopimelate in the cytosol. UDP-N-acetylmuramoyl-L-alanyl-D-gamma-glutamyl-meso-2,6-diaminopimelate-D-alanine L,D-carboxypeptidase, encoded by WP_006296104.1.
- N-Acetyl-D-glucosamine(anhydrous)N-Acetylmuramyl-tetrapeptide + H2O => D-Alanine + N-Acetyl-D-glucosamine(anhydrous)N-Acetylmuramyl-tripeptide in the cytosol. N-Acetyl-D-glucosamine(anhydrous)N-Acetylmuramyl-tetrapeptide L,D-carboxypeptidase, encoded by WP_006296104.1.
- N-Acetyl-D-glucosamine(anhydrous)N-Acetylmuramyl-tripeptide + H2O => L-alanine-D-glutamate-meso-2,6-diaminoheptanedioate + N-Acetyl-D-glucosamine(anhydrous)N-Acetylmuramic acid in the cytosol. N-Acetyl-D-glucosamine(anhydrous)N-Acetylmuramyl-tripeptide amidase, encoded by WP_006298518.1.
- N-Acetyl-D-glucosamine(anhydrous)N-Acetylmuramyl-tripeptide + H2O => N-Acetyl-D-glucosamine + 1,6-anhydrous-N-Acetylmuramyl-tripeptide in the cytosol. N-Acetyl-D-glucosamine(anhydrous)N-Acetylmuramyl-tripeptide beta -1,4-N-acetylglucosaminidase, encoded by WP_039852630.1.
- 1,6-anhydrous-N-Acetylmuramyl-tripeptide + H2O => L-alanine-D-glutamate-meso-2,6-diaminoheptanedioate + 1,6-anhydrous-N-Acetylmuramate in the cytosol. Anhydrous-N-Acetylmuramyl-tripeptide amidase, encoded by WP_006298518.1.
- N-Acetyl-D-glucosamine(anhydrous)N-Acetylmuramyl-tetrapeptide + H2O => N-Acetyl-D-glucosamine + 1,6-anhydrous-N-Acetylmuramyl-tetrapeptide in the cytosol. N-Acetyl-D-glucosamine(anhydrous)N-Acetylmuramyl-tetrapeptide beta -1,4-N-acetylglucosaminidase, encoded by WP_039852630.1.
- 1,6-anhydrous-N-Acetylmuramyl-tetrapeptide + H2O => L-alanine-D-glutamate-meso-2,6-diaminoheptanedioate-D-alanine + 1,6-anhydrous-N-Acetylmuramate in the cytosol. Anhydrous-N-Acetylmuramyl-tetrapeptide amidase, encoded by WP_006298518.1.
- 1,6-anhydrous-N-Acetylmuramyl-tetrapeptide + H2O => D-Alanine + 1,6-anhydrous-N-Acetylmuramyl-tripeptide in the cytosol. Anhydrous-N-Acetylmuramyl-tetrapeptide L,D-carboxypeptidase, encoded by WP_006296104.1.
- H2O + Two disacharide linked murein units, tetrapeptide corsslinked tetrapeptide (A2pm->D-ala) (middle of chain) => Two linked disacharide tetrapeptide murein units (uncrosslinked, middle of chain) in the periplasm. Murein D,D-endopeptidase (murein4px4p) (periplasm), encoded by WP_006298386.1 or WP_006299468.1.
- Two linked disacharide tetrapeptide murein units (uncrosslinked, middle of chain) => 2 N-Acetyl-D-glucosamine(anhydrous)N-Acetylmuramyl-tetrapeptide in the periplasm. Murein lytic transglycosylase (murein4p4p) (periplasm), encoded by WP_006296258.1 or WP_006296510.1 or WP_006297168.1 or WP_006297950.1 or WP_081463469.1 or WP_081463482.1 or WP_081463561.1.
- H2O + Two disacharide linked murein units, pentapeptide corsslinked tripeptide (A2pm->A2pm) (middle of chain) => Two linked disacharide pentapeptide and tripeptide murein units (uncrosslinked, middle of chain) in the periplasm. Murein L,D-endopeptidase (murein5px3p) (periplasm), encoded by WP_006296184.1 or WP_006296657.1 or WP_006296658.1 or WP_006297196.1 or WP_039853146.1 or WP_039853719.1.
- Two linked disacharide tetrapeptide and tripeptide murein units (uncrosslinked, middle of chain) => N-Acetyl-D-glucosamine(anhydrous)N-Acetylmuramyl-tripeptide + N-Acetyl-D-glucosamine(anhydrous)N-Acetylmuramyl-tetrapeptide in the periplasm. Murein lytic transglycosylase (murein4p3p) (periplasm), encoded by WP_006296258.1 or WP_006296510.1 or WP_006297168.1 or WP_006297950.1 or WP_081463469.1 or WP_081463482.1 or WP_081463561.1.
- N-Acetyl-D-glucosamine(anhydrous)N-Acetylmuramyl-tripeptide + H2O => L-alanine-D-glutamate-meso-2,6-diaminoheptanedioate + N-Acetyl-D-glucosamine(anhydrous)N-Acetylmuramic acid in the periplasm. N-Acetyl-D-glucosamine(anhydrous)N-Acetylmuramyl-tripeptide amidase (periplasm), encoded by WP_006296521.1.
- N-Acetyl-D-glucosamine(anhydrous)N-Acetylmuramyl-tripeptide [periplasm] + H+ [periplasm] => N-Acetyl-D-glucosamine(anhydrous)N-Acetylmuramyl-tripeptide [cytosol] + H+ [cytosol]. GlcNAc-anhMurNAc tripeptide transport in via proton symport (periplasm), encoded by WP_006297750.1.
- Two linked disacharide tripeptide murein units (uncrosslinked, middle of chain) => 2 N-Acetyl-D-glucosamine(anhydrous)N-Acetylmuramyl-tripeptide in the periplasm. Murein lytic transglycosylase (murein3p3p) (periplasm), encoded by WP_006296258.1 or WP_006296510.1 or WP_006297168.1 or WP_006297950.1 or WP_081463469.1 or WP_081463482.1 or WP_081463561.1.

Genes: WP_006296104.1, WP_006298518.1, WP_006296521.1, WP_039852630.1, WP_006297750.1, WP_006298098.1, WP_006298386.1, WP_006299468.1, WP_006296184.1, WP_006296657.1, WP_006296658.1, WP_006297196.1, WP_039853146.1, WP_039853719.1, WP_006296258.1, WP_006296510.1, WP_006297168.1, WP_006297950.1, WP_081463469.1, WP_081463482.1, WP_081463561.1, WP_006298502.1